Lipoic acid metabolism - Pseudarthrobacter psychrotolerans
KEGG pathway psey00785
Organism: Pseudarthrobacter psychrotolerans (Prokaryotes > Bacteria > Actinomycetota > Pseudarthrobacter)
Genes are placed on KEGG's reference pathway by orthology. The organism may not use every step.
Class: Metabolism > Metabolism of cofactors and vitamins

## Pyruvate oxidation, pyruvate => acetyl-CoA (module M00307, complete in this genome)
Step 1: Pyruvate + Thiamin diphosphate => 2-(alpha-Hydroxyethyl)thiamine diphosphate. Pyruvate + Thiamin diphosphate <=> 2-(alpha-Hydroxyethyl)thiamine diphosphate + CO2 (R00014, EC 1.2.4.1). Catalysed by pyruvate dehydrogenase E1 component: aceE (GU243_06350), aceE (GU243_12940).
Step 2: 2-(alpha-Hydroxyethyl)thiamine diphosphate + Enzyme N6-(lipoyl)lysine <=> [Dihydrolipoyllysine-residue acetyltransferase] S-acetyldihydrolipoyllysine + Thiamin diphosphate (R03270, EC 1.2.4.1). Catalysed by pyruvate dehydrogenase E1 component: aceE.
Step 3: [Dihydrolipoyllysine-residue acetyltransferase] S-acetyldihydrolipoyllysine => Acetyl-CoA + Enzyme N6-(dihydrolipoyl)lysine. Acetyl-CoA + Enzyme N6-(dihydrolipoyl)lysine <=> CoA + [Dihydrolipoyllysine-residue acetyltransferase] S-acetyldihydrolipoyllysine (R02569, EC 2.3.1.12). Catalysed by pyruvate dehydrogenase E2 component (dihydrolipoyllysine-residue acetyltransferase): sucB (GU243_02515).
- Alternative to steps 1-3: Pyruvate => Acetyl-CoA. Pyruvate + CoA + NAD+ <=> Acetyl-CoA + CO2 + NADH + H+ (R00209, EC 1.2.1.104). Catalysed by pyruvate dehydrogenase E1 component: aceE; dihydrolipoyl dehydrogenase: lpdA (GU243_02520); pyruvate dehydrogenase E2 component (dihydrolipoyllysine-residue acetyltransferase): sucB.
Step 4: Enzyme N6-(dihydrolipoyl)lysine <=> Enzyme N6-(lipoyl)lysine. Enzyme N6-(dihydrolipoyl)lysine + NAD+ <=> Enzyme N6-(lipoyl)lysine + NADH + H+ (R07618, EC 1.8.1.4). Catalysed by dihydrolipoyl dehydrogenase: lpdA.

## Lipoic acid biosynthesis, plants and bacteria, octanoyl-ACP => dihydrolipoyl-E2/H (module M00881, complete in this genome)
Step 1: Octanoyl-[acp] => [Lipoyl-carrier protein E2]-N6-octanoyl-L-lysine. Octanoyl-[acp] + Lipoyl-carrier protein E2 <=> [Lipoyl-carrier protein E2]-N6-octanoyl-L-lysine + Acyl-carrier protein (R12427, EC 2.3.1.181). Catalysed by lipoyl(octanoyl) transferase: lipB (GU243_02485).
Step 2: [Lipoyl-carrier protein E2]-N6-octanoyl-L-lysine => Enzyme N6-(dihydrolipoyl)lysine. [Lipoyl-carrier protein E2]-N6-octanoyl-L-lysine + [Fe-S] cluster scaffold protein carrying a [4Fe-4S]2+ cluster + 2 S-Adenosyl-L-methionine + 2 Reduced [2Fe-2S] ferredoxin + 8 H+ <=> Enzyme N6-(dihydrolipoyl)lysine + [Fe-S] cluster scaffold protein + 2 Hydrogen sulfide + 4 Fe2+ + 2 L-Methionine + 2 5'-Deoxyadenosine + 2 Oxidized [2Fe-2S] ferredoxin (R12423, EC 2.8.1.8). Catalysed by lipoyl synthase: lipA (GU243_02480), lipA (GU243_11260).
Step 3: From the substrate of step 1: Octanoyl-[acp] => [Glycine cleavage system H]-N6-octanoyl-L-lysine. Octanoyl-[acp] + Glycine cleavage system H <=> [Glycine cleavage system H]-N6-octanoyl-L-lysine + Acyl-carrier protein (R12428, EC 2.3.1.181). Catalysed by lipoyl(octanoyl) transferase: lipB.
Step 4: [Glycine cleavage system H]-N6-octanoyl-L-lysine => Dihydrolipoylprotein. [Glycine cleavage system H]-N6-octanoyl-L-lysine + [Fe-S] cluster scaffold protein carrying a [4Fe-4S]2+ cluster + 2 S-Adenosyl-L-methionine + 2 Reduced [2Fe-2S] ferredoxin + 8 H+ <=> Dihydrolipoylprotein + [Fe-S] cluster scaffold protein + 2 Hydrogen sulfide + 4 Fe2+ + 2 L-Methionine + 2 5'-Deoxyadenosine + 2 Oxidized [2Fe-2S] ferredoxin (R12424, EC 2.8.1.8). Catalysed by lipoyl synthase: lipA.

## Glycine cleavage system (module M00621, complete in this genome)
Step 1: Glycine + Lipoylprotein <=> [Protein]-S8-aminomethyldihydrolipoyllysine + CO2 (R03425, EC 1.4.4.2). Catalysed by glycine cleavage system P protein (glycine dehydrogenase): gcvP (GU243_20255).
Step 2: [Protein]-S8-aminomethyldihydrolipoyllysine + Tetrahydrofolate <=> Dihydrolipoylprotein + 5,10-Methylenetetrahydrofolate + Ammonia (R04125, EC 2.1.2.10). Catalysed by glycine cleavage system T protein (aminomethyltransferase): gcvT (GU243_11280).
Step 3: Dihydrolipoylprotein <=> Lipoylprotein. Dihydrolipoylprotein + NAD+ <=> Lipoylprotein + NADH + H+ (R03815, EC 1.8.1.4). Catalysed by dihydrolipoyl dehydrogenase: lpdA.
Step 4: From the substrate of step 2: Glycine + Tetrahydrofolate => Ammonia + 5,10-Methylenetetrahydrofolate. Glycine + Tetrahydrofolate + NAD+ <=> 5,10-Methylenetetrahydrofolate + Ammonia + CO2 + NADH + H+ (R01221, EC 1.4.1.27). Catalysed by glycine cleavage system P protein (glycine dehydrogenase): gcvP; dihydrolipoyl dehydrogenase: lpdA; glycine cleavage system T protein (aminomethyltransferase): gcvT; glycine cleavage system H protein: gcvH (GU243_02110), gcvH (GU243_11275).

## Further reactions
- Dihydrolipoylprotein => Enzyme N6-(dihydrolipoyl)lysine. Dihydrolipoylprotein + Lipoyl-carrier protein E2 <=> Glycine cleavage system H + Enzyme N6-(dihydrolipoyl)lysine (R12432, EC 2.3.1.204). Catalysed by lipoyl-[GcvH]:protein N-lipoyltransferase: GU243_05490.
- Links Enzyme N6-(dihydrolipoyl)lysine + 2-Methylpropanoyl-CoA and [Dihydrolipoyllysine-residue (2-methylpropanoyl)transferase] S-(2-methylpropanoyl)dihydrolipoyllysine. 2-Methylpropanoyl-CoA + Enzyme N6-(dihydrolipoyl)lysine <=> CoA + [Dihydrolipoyllysine-residue (2-methylpropanoyl)transferase] S-(2-methylpropanoyl)dihydrolipoyllysine (R02662, EC 2.3.1.168). Catalysed by 2-oxoisovalerate dehydrogenase E2 component (dihydrolipoyl transacylase): GU243_01330, GU243_10840, GU243_16485.
- Links Enzyme N6-(dihydrolipoyl)lysine + (S)-2-Methylbutanoyl-CoA and [Dihydrolipoyllysine-residue (2-methylpropanoyl)transferase] S-(2-methylbutanoyl)dihydrolipoyllysine. (S)-2-Methylbutanoyl-CoA + Enzyme N6-(dihydrolipoyl)lysine <=> CoA + [Dihydrolipoyllysine-residue (2-methylpropanoyl)transferase] S-(2-methylbutanoyl)dihydrolipoyllysine (R03174, EC 2.3.1.168). Catalysed by 2-oxoisovalerate dehydrogenase E2 component (dihydrolipoyl transacylase): GU243_01330, GU243_10840, GU243_16485.
- Links Enzyme N6-(dihydrolipoyl)lysine + 3-Methylbutanoyl-CoA and [Dihydrolipoyllysine-residue (2-methylpropanoyl)transferase] S-(3-methylbutanoyl)dihydrolipoyllysine. 3-Methylbutanoyl-CoA + Enzyme N6-(dihydrolipoyl)lysine <=> CoA + [Dihydrolipoyllysine-residue (2-methylpropanoyl)transferase] S-(3-methylbutanoyl)dihydrolipoyllysine (R04097, EC 2.3.1.168). Catalysed by 2-oxoisovalerate dehydrogenase E2 component (dihydrolipoyl transacylase): GU243_01330, GU243_10840, GU243_16485.
- 2-Oxoglutarate + Thiamin diphosphate => 3-Carboxy-1-hydroxypropyl-ThPP. 2-Oxoglutarate + Thiamin diphosphate <=> 3-Carboxy-1-hydroxypropyl-ThPP + CO2 (R00621, EC 1.2.4.2). Catalysed by multifunctional 2-oxoglutarate metabolism enzyme: GU243_07290.
- 3-Carboxy-1-hydroxypropyl-ThPP + Enzyme N6-(lipoyl)lysine <=> [Dihydrolipoyllysine-residue succinyltransferase] S-succinyldihydrolipoyllysine + Thiamin diphosphate (R03316, EC 1.2.4.2). Catalysed by multifunctional 2-oxoglutarate metabolism enzyme: GU243_07290.
- Links Thiamin diphosphate + 3-Methyl-2-oxobutanoic acid and 2-Methyl-1-hydroxypropyl-ThPP. 3-Methyl-2-oxobutanoic acid + Thiamin diphosphate <=> 2-Methyl-1-hydroxypropyl-ThPP + CO2 (R07599, EC 1.2.4.4). Catalysed by 2-oxoisovalerate dehydrogenase E1 component subunit alpha: GU243_06840; 2-oxoisovalerate dehydrogenase E1 component subunit beta: GU243_01325, GU243_06845, GU243_10845, GU243_16480.
- Links 2-Methyl-1-hydroxypropyl-ThPP + Enzyme N6-(lipoyl)lysine and Thiamin diphosphate + [Dihydrolipoyllysine-residue (2-methylpropanoyl)transferase] S-(2-methylpropanoyl)dihydrolipoyllysine. 2-Methyl-1-hydroxypropyl-ThPP + Enzyme N6-(lipoyl)lysine <=> [Dihydrolipoyllysine-residue (2-methylpropanoyl)transferase] S-(2-methylpropanoyl)dihydrolipoyllysine + Thiamin diphosphate (R07600, EC 1.2.4.4). Catalysed by 2-oxoisovalerate dehydrogenase E1 component subunit alpha: GU243_06840; 2-oxoisovalerate dehydrogenase E1 component subunit beta: GU243_01325, GU243_06845, GU243_10845, GU243_16480.
- Links Thiamin diphosphate + 4-Methyl-2-oxopentanoate and 3-Methyl-1-hydroxybutyl-ThPP. 4-Methyl-2-oxopentanoate + Thiamin diphosphate <=> 3-Methyl-1-hydroxybutyl-ThPP + CO2 (R07601, EC 1.2.4.4). Catalysed by 2-oxoisovalerate dehydrogenase E1 component subunit alpha: GU243_06840; 2-oxoisovalerate dehydrogenase E1 component subunit beta: GU243_01325, GU243_06845, GU243_10845, GU243_16480.
- Links 3-Methyl-1-hydroxybutyl-ThPP + Enzyme N6-(lipoyl)lysine and Thiamin diphosphate + [Dihydrolipoyllysine-residue (2-methylpropanoyl)transferase] S-(3-methylbutanoyl)dihydrolipoyllysine. 3-Methyl-1-hydroxybutyl-ThPP + Enzyme N6-(lipoyl)lysine <=> [Dihydrolipoyllysine-residue (2-methylpropanoyl)transferase] S-(3-methylbutanoyl)dihydrolipoyllysine + Thiamin diphosphate (R07602, EC 1.2.4.4). Catalysed by 2-oxoisovalerate dehydrogenase E1 component subunit alpha: GU243_06840; 2-oxoisovalerate dehydrogenase E1 component subunit beta: GU243_01325, GU243_06845, GU243_10845, GU243_16480.
- Links Thiamin diphosphate + (S)-3-Methyl-2-oxopentanoic acid and 2-Methyl-1-hydroxybutyl-ThPP. (S)-3-Methyl-2-oxopentanoic acid + Thiamin diphosphate <=> 2-Methyl-1-hydroxybutyl-ThPP + CO2 (R07603, EC 1.2.4.4). Catalysed by 2-oxoisovalerate dehydrogenase E1 component subunit alpha: GU243_06840; 2-oxoisovalerate dehydrogenase E1 component subunit beta: GU243_01325, GU243_06845, GU243_10845, GU243_16480.
- Links 2-Methyl-1-hydroxybutyl-ThPP + Enzyme N6-(lipoyl)lysine and Thiamin diphosphate + [Dihydrolipoyllysine-residue (2-methylpropanoyl)transferase] S-(2-methylbutanoyl)dihydrolipoyllysine. 2-Methyl-1-hydroxybutyl-ThPP + Enzyme N6-(lipoyl)lysine <=> [Dihydrolipoyllysine-residue (2-methylpropanoyl)transferase] S-(2-methylbutanoyl)dihydrolipoyllysine + Thiamin diphosphate (R07604, EC 1.2.4.4). Catalysed by 2-oxoisovalerate dehydrogenase E1 component subunit alpha: GU243_06840; 2-oxoisovalerate dehydrogenase E1 component subunit beta: GU243_01325, GU243_06845, GU243_10845, GU243_16480.
- [Dihydrolipoyllysine-residue succinyltransferase] S-succinyldihydrolipoyllysine => Succinyl-CoA + Enzyme N6-(dihydrolipoyl)lysine. Succinyl-CoA + Enzyme N6-(dihydrolipoyl)lysine <=> CoA + [Dihydrolipoyllysine-residue succinyltransferase] S-succinyldihydrolipoyllysine (R02570, EC 2.3.1.61). Catalysed by multifunctional 2-oxoglutarate metabolism enzyme: GU243_07290.
- (R)-Lipoate => Lipoyl-AMP. ATP + (R)-Lipoate <=> Diphosphate + Lipoyl-AMP (R07770, EC 6.3.1.20). Catalysed by lipoate---protein ligase: GU243_04470.
- Octanoic acid => [Lipoyl-carrier protein E2]-N6-octanoyl-L-lysine. ATP + Octanoic acid + Lipoyl-carrier protein E2 <=> [Lipoyl-carrier protein E2]-N6-octanoyl-L-lysine + AMP + Diphosphate (R12429, EC 6.3.1.20). Catalysed by lipoate---protein ligase: GU243_04470.
- (R)-Lipoate => Lipoylprotein. ATP + (R)-Lipoate + Glycine cleavage system H <=> Lipoylprotein + AMP + Diphosphate (R12433, EC 6.3.1.20). Catalysed by lipoate---protein ligase: GU243_04470.
- Dihydrolipoate => Dihydrolipoyl-AMP. ATP + Dihydrolipoate <=> Dihydrolipoyl-AMP + Diphosphate (R12434). Catalysed by lipoate---protein ligase: GU243_04470.
- (R)-Lipoate => Enzyme N6-(lipoyl)lysine. ATP + (R)-Lipoate + Lipoyl-carrier protein E2 <=> Enzyme N6-(lipoyl)lysine + AMP + Diphosphate (R12449, EC 6.3.1.20). Catalysed by lipoate---protein ligase: GU243_04470.

## Modules complete in this genome
- Glycine cleavage system (M00621)
- Pyruvate oxidation, pyruvate => acetyl-CoA (M00307)
- Lipoic acid biosynthesis, plants and bacteria, octanoyl-ACP => dihydrolipoyl-E2/H (M00881)
